Organism: Solanum lycopersicum
Source: MapMan bin assignment (PLAZA 5.0)

Genes assigned to this bin (1):
- LOC101055529 (Hop-interacting protein THI111)

MapMan bin: Protein homeostasis > ubiquitin-proteasome system > membrane-associated protein degradation > ER-associated protein degradation (ERAD) > delivery to proteasome > ubiquitin shuttling factor (DDI1)
Identifier: 19.2.4.2.4.2
Parent bin: Protein homeostasis > ubiquitin-proteasome system > membrane-associated protein degradation > ER-associated protein degradation (ERAD) > delivery to proteasome
